Pathway: Pyrimidine metabolism - Acidithiobacillus thiooxidans
KEGG pathway atx00240
Organism: Acidithiobacillus thiooxidans (Prokaryotes > Bacteria > other Pseudomonadota > Acidithiobacillus)
Genes are placed on KEGG's reference pathway by orthology. The organism may not use every step.
Class: Metabolism > Nucleotide metabolism

Pyrimidine deoxyribonucleotide biosynthesis, UDP => dTTP (module M00938, complete in this genome):
Step 1: UDP => dUDP. dUDP + Thioredoxin disulfide + H2O <=> Thioredoxin + UDP (R02018, EC 1.17.4.1). Catalysed by ribonucleoside-diphosphate reductase alpha chain: nrdA (GCD22_00561), nrdA (GCD22_01973); ribonucleoside-diphosphate reductase beta chain: nrdB (GCD22_00560), nrdB (GCD22_01948).
Step 2: dUDP <=> dUTP. ATP + dUDP <=> ADP + dUTP (R02331, EC 2.7.4.6). Catalysed by nucleoside-diphosphate kinase: ndk (GCD22_01126).
Step 3: dUTP => dUMP. dUTP + H2O <=> dUMP + Diphosphate (R02100, EC 3.6.1.23). Catalysed by dUTP diphosphatase: dut (GCD22_00439).
Step 4: dUMP => dTMP. 5,10-Methylenetetrahydrofolate + dUMP + NADPH + H+ <=> Tetrahydrofolate + dTMP + NADP+ (R06613, EC 2.1.1.148). Catalysed by thymidylate synthase (FAD): thyX (GCD22_02972).
Step 5: dTMP => dTDP. ATP + dTMP <=> ADP + dTDP (R02094, EC 2.7.4.9). Catalysed by dTMP kinase: tmk (GCD22_01067).
Step 6: dTDP <=> dTTP. ATP + dTDP <=> ADP + dTTP (R02093, EC 2.7.4.6). Catalysed by nucleoside-diphosphate kinase: ndk.

Pyrimidine ribonucleotide biosynthesis, UMP => UDP/UTP,CDP/CTP (module M00052, complete in this genome):
Step 1: UMP <=> UDP. ATP + UMP <=> ADP + UDP (R00158, EC 2.7.4.22). Catalysed by uridylate kinase: pyrH (GCD22_02134).
Step 2: UDP <=> UTP. ATP + UDP <=> ADP + UTP (R00156, EC 2.7.4.6). Catalysed by nucleoside-diphosphate kinase: ndk.
Step 3: UTP => CTP. ATP + UTP + Ammonia <=> ADP + Orthophosphate + CTP (R00571, EC 6.3.4.2). Catalysed by CTP synthase: pyrG (GCD22_02945). Alternatively: ATP + UTP + L-Glutamine + H2O <=> ADP + Orthophosphate + CTP + L-Glutamate (R00573, EC 6.3.4.2). Catalysed by CTP synthase: pyrG.
Step 4: CTP <=> CDP. ATP + CDP <=> ADP + CTP (R00570, EC 2.7.4.6). Catalysed by nucleoside-diphosphate kinase: ndk.

Deoxyribonucleotide biosynthesis, ADP/GDP/CDP/UDP => dATP/dGTP/dCTP/dUTP (module M00053, complete in this genome):
Step 1: ADP => dADP. dADP + Thioredoxin disulfide + H2O <=> Thioredoxin + ADP (R02017, EC 1.17.4.1). Catalysed by ribonucleoside-diphosphate reductase alpha chain: nrdA; ribonucleoside-diphosphate reductase beta chain: nrdB.
Step 2: dADP => dATP. ATP + dADP <=> ADP + dATP (R01137, EC 2.7.4.6). Catalysed by nucleoside-diphosphate kinase: ndk.
Step 3: New starting compound: GDP => dGDP. dGDP + Thioredoxin disulfide + H2O <=> GDP + Thioredoxin (R02019, EC 1.17.4.1). Catalysed by ribonucleoside-diphosphate reductase alpha chain: nrdA; ribonucleoside-diphosphate reductase beta chain: nrdB.
Step 4: dGDP => dGTP. ATP + dGDP <=> ADP + dGTP (R01857, EC 2.7.4.6). Catalysed by nucleoside-diphosphate kinase: ndk.
Step 5: New starting compound: CDP => dCDP. dCDP + Thioredoxin disulfide + H2O <=> Thioredoxin + CDP (R02024, EC 1.17.4.1). Catalysed by ribonucleoside-diphosphate reductase alpha chain: nrdA; ribonucleoside-diphosphate reductase beta chain: nrdB.
Step 6: dCDP <=> dCTP. ATP + dCDP <=> ADP + dCTP (R02326, EC 2.7.4.6). Catalysed by nucleoside-diphosphate kinase: ndk.
Step 7: New starting compound: UDP => dUDP. Reaction R02018 (nrdA, nrdB), as in step 1 of module M00938.
Step 8: dUDP <=> dUTP. Reaction R02331 (ndk), as in step 2 of module M00938.

De novo pyrimidine biosynthesis, glutamine (+ PRPP) => UMP (module M00051, partly present):
Step 1: L-Glutamine => Carbamoyl phosphate. 2 ATP + L-Glutamine + HCO3- + H2O <=> 2 ADP + Orthophosphate + L-Glutamate + Carbamoyl phosphate (R00575, EC 6.3.5.5). Catalysed by carbamoyl-phosphate synthase large subunit: carB (GCD22_00808); carbamoyl-phosphate synthase small subunit: carA (GCD22_00809).
Step 2: Carbamoyl phosphate => N-Carbamoyl-L-aspartate. Carbamoyl phosphate + L-Aspartate <=> Orthophosphate + N-Carbamoyl-L-aspartate (R01397, EC 2.1.3.2). Catalysed by aspartate carbamoyltransferase catalytic subunit: pyrB (GCD22_00175).
Step 3: N-Carbamoyl-L-aspartate <=> (S)-Dihydroorotate. (S)-Dihydroorotate + H2O <=> N-Carbamoyl-L-aspartate (R01993, EC 3.5.2.3). Catalysed by dihydroorotase: pyrC (GCD22_00676), pyrC' (GCD22_00176), pyrC (GCD22_01145).
Step 4: (S)-Dihydroorotate <=> Orotate. (S)-Dihydroorotate + Quinone <=> Orotate + Hydroquinone (R01868, EC 1.3.5.2). Catalysed by dihydroorotate dehydrogenase: pyrD (GCD22_03004).
Step 5: Orotate + 5-Phospho-alpha-D-ribose 1-diphosphate <=> Orotidine 5'-phosphate. Orotidine 5'-phosphate + Diphosphate <=> Orotate + 5-Phospho-alpha-D-ribose 1-diphosphate (R01870, EC 2.4.2.10). Catalysed by orotate phosphoribosyltransferase: pyrE (GCD22_02424).
Step 6: Orotidine 5'-phosphate => UMP. Orotidine 5'-phosphate <=> UMP + CO2 (R00965, EC 4.1.1.23). Catalysed by orotidine-5'-phosphate decarboxylase: pyrF (GCD22_02425).

Further reactions:
Uracil => UMP. UMP + Diphosphate <=> Uracil + 5-Phospho-alpha-D-ribose 1-diphosphate (R00966, EC 2.4.2.9). Catalysed by pyrimidine operon attenuation protein / uracil phosphoribosyltransferase: pyrR (GCD22_00174).
UMP => Uridine. UMP + H2O <=> Uridine + Orthophosphate (R00963, EC 3.1.3.5). Catalysed by 5'-nucleotidase: GCD22_01611; 5'/3'-nucleotidase: surE (GCD22_03272).
dUMP => dUDP. ATP + dUMP <=> ADP + dUDP (R02098, EC 2.7.4.9). Catalysed by dTMP kinase: tmk.
dUMP => Deoxyuridine. dUMP + H2O <=> Deoxyuridine + Orthophosphate (R02102, EC 3.1.3.5). Catalysed by 5'-nucleotidase: GCD22_01611; 5'/3'-nucleotidase: surE.
dTMP => Thymidine. dTMP + H2O <=> Thymidine + Orthophosphate (R01569, EC 3.1.3.5). Catalysed by 5'-nucleotidase: GCD22_01611; 5'/3'-nucleotidase: surE.
CMP => Cytidine. CMP + H2O <=> Cytidine + Orthophosphate (R00511, EC 3.1.3.5). Catalysed by 5'-nucleotidase: GCD22_01611; 5'/3'-nucleotidase: surE.
CMP <=> CDP. ATP + CMP <=> ADP + CDP (R00512, EC 2.7.4.25). Catalysed by CMP/dCMP kinase: cmk (GCD22_02429).
dCMP => Deoxycytidine. dCMP + H2O <=> Deoxycytidine + Orthophosphate (R01664, EC 3.1.3.5). Catalysed by 5'-nucleotidase: GCD22_01611; 5'/3'-nucleotidase: surE.
dCMP <=> dCDP. ATP + dCMP <=> ADP + dCDP (R01665, EC 2.7.4.25). Catalysed by CMP/dCMP kinase: cmk.
2'-Deoxy-5-hydroxymethylcytidine-5'-diphosphate => 2'-Deoxy-5-hydroxymethylcytidine-5'-triphosphate. 2'-Deoxy-5-hydroxymethylcytidine-5'-diphosphate + ATP <=> 2'-Deoxy-5-hydroxymethylcytidine-5'-triphosphate + ADP (R00139, EC 2.7.4.6). Catalysed by nucleoside-diphosphate kinase: ndk.
dCTP => dUTP. dCTP + H2O <=> dUTP + Ammonia (R02325, EC 3.5.4.13). Catalysed by dCTP deaminase: dcd (GCD22_03295).
3'-UMP => Uridine. 3'-UMP + H2O <=> Uridine + Orthophosphate (R01877, EC 3.1.3.6). Catalysed by 5'/3'-nucleotidase: surE.
3'-CMP => Cytidine. 3'-CMP + H2O <=> Cytidine + Orthophosphate (R02370, EC 3.1.3.6). Catalysed by 5'/3'-nucleotidase: surE.

Modules complete in this genome:
Pyrimidine ribonucleotide biosynthesis, UMP => UDP/UTP,CDP/CTP (M00052)
Deoxyribonucleotide biosynthesis, ADP/GDP/CDP/UDP => dATP/dGTP/dCTP/dUTP (M00053)
Pyrimidine deoxyribonucleotide biosynthesis, UDP => dTTP (M00938)
